A KEGG organism pathway
Organism: Marinomonas profundi (Prokaryotes > Bacteria > other Gammaproteobacteria > Marinomonas)
The steps and any description are KEGG's general ones. This genome's genes are matched to them by orthology.

Genes:
* fliE (J8N69_03660): flagellar hook-basal body complex protein FliE [K02408]
* fliF (J8N69_03655): flagellar M-ring protein FliF [K02409]
* fliG (J8N69_03650): flagellar motor switch protein FliG [K02410]
* J8N69_03645: flagellar assembly protein FliH [K02411]
* fliI (J8N69_03640): flagellar protein export ATPase FliI [K02412; EC 7.4.2.8]
* fliJ (J8N69_03635): flagellar export protein FliJ [K02413]
* J8N69_03610: flagellar hook-length control protein FliK [K02414]
* J8N69_03605: flagellar basal body-associated FliL family protein [K02415]
* J8N69_05055: flagellar basal body-associated FliL family protein [K02415]
* fliM (J8N69_03600): flagellar motor switch protein FliM [K02416]
* fliN (J8N69_03595): flagellar motor switch protein FliN [K02417]
* fliO (J8N69_03590): flagellar biosynthetic protein FliO [K02418]
* fliP (J8N69_03585): flagellar type III secretion system pore protein FliP [K02419]
* fliQ (J8N69_03580): flagellar biosynthesis protein FliQ [K02420]
* fliR (J8N69_03575): flagellar biosynthetic protein FliR [K02421]
* flhA (J8N69_03565): flagellar biosynthesis protein FlhA [K02400]
* flhB (J8N69_03570): flagellar biosynthesis protein FlhB [K02401]
* flgA (J8N69_11665): flagellar basal body P-ring formation protein FlgA [K02386]
* flgB (J8N69_11680): flagellar basal body rod protein FlgB [K02387]
* flgC (J8N69_11685): flagellar basal body rod protein FlgC [K02388]
* J8N69_11690: flagellar biosynthesis protein FlgD [K02389]
* J8N69_11695: flagellar hook-basal body complex protein [K02390]
* flgF (J8N69_11700): flagellar basal-body rod protein FlgF [K02391]
* flgG (J8N69_11705): flagellar basal-body rod protein FlgG [K02392]
* J8N69_11710: flagellar basal body L-ring protein FlgH [K02393]
* J8N69_11715: flagellar basal body P-ring protein FlgI [K02394]
* flgJ (J8N69_11720): flagellar assembly peptidoglycan hydrolase FlgJ [K02395]
* flgK (J8N69_11725): flagellar hook-associated protein FlgK [K02396]
* flgL (J8N69_11730): flagellar hook-associated protein FlgL [K02397]
* J8N69_04990: LPP20 family lipoprotein [K09860]
* J8N69_12755: OmpA family protein [K21218]
* J8N69_11740: flagellin [K02406]
* J8N69_11750: flagellin [K02406]
* fliD (J8N69_11760): flagellar filament capping protein FliD [K02407]
* fliS (J8N69_11765): flagellar export chaperone FliS [K02422]
* pomA (J8N69_03250): flagellar motor protein PomA [K02556]
* J8N69_03530: flagellar motor protein [K02556]
* motA (J8N69_14485): flagellar motor stator protein MotA [K02556]
* J8N69_03245: flagellar motor protein MotB [K02557]
* J8N69_03525: OmpA family protein [K02557]
* J8N69_14490: OmpA family protein [K02557]
* flgM (J8N69_11660): flagellar biosynthesis anti-sigma factor FlgM [K02398]
* J8N69_11655: flagellar protein FlgN [K02399]
* rpoD (J8N69_11250): RNA polymerase sigma factor RpoD [K03086]
* J8N69_13945: RNA polymerase factor sigma-54 [K03092]
* J8N69_03665: sigma-54-dependent Fis family transcriptional regulator [K10943]
* J8N69_03555: RNA polymerase sigma factor FliA [K02405]

This pathway is Flagellar assembly - Marinomonas profundi.
KEGG pathway mprf02040
Class: Cellular Processes > Cell motility
